RNA biosynthesis > transcriptional regulation > AHL transcription factor superfamily > clade-A transcription factor (AHL)
Brassica napus, MapMan bin assignment (PLAZA 5.0)

Identifier: 15.5.8.1
Parent bin: RNA biosynthesis > transcriptional regulation > AHL transcription factor superfamily

Genes assigned to this bin (55):
C08p20500, C08p30860, C04p06400, BNapus_Darmor_BZH_scaffold_78p00870, A01p40840, A09p48560, A04p07540, A08p29160, C04p71560, C05p62700, C07p52190, C05p12420, A02p20740, C01p17280, A06p10550, C06p22780, A03p50770, A01p03170, A04p33820, C04p36810, A03p53800, C01p11520, C04p41220, A03p19510, A04p32460,
C06p50730, C04p12910, C05p19530, A05p42920, A05p05460, C06p32010, C04p69980, C02p41290, A06p16900, C03p28500, C03p33150, A03p27490, A05p10500, A07p28470, C03p22740, A07p15400, C02p32920, A05p03460, A07p22530, A03p23880, C04p04040, C07p22720, A07p42170, A01p14070, C01p03520,
C04p64250, C07p49150, A04p26850, A01p09860, A04p04390
